A KEGG organism pathway
Organism: Sphingopyxis granuli (Prokaryotes > Bacteria > Alphaproteobacteria > Sphingopyxis)
Projected from a reference pathway through KEGG orthologs, so not all of it need apply to this organism.

## Reaction sequence 1
1) Pyruvate + Thiamin diphosphate => 2-(alpha-Hydroxyethyl)thiamine diphosphate. Pyruvate + Thiamin diphosphate <=> 2-(alpha-Hydroxyethyl)thiamine diphosphate + CO2 (R00014, EC 1.2.4.1). Catalysed by pyruvate dehydrogenase E1 component subunit alpha: pdhA (SGRAN_2408); pyruvate dehydrogenase E1 component subunit beta: pdhB2 (SGRAN_2407).
2) 2-(alpha-Hydroxyethyl)thiamine diphosphate + Enzyme N6-(lipoyl)lysine <=> [Dihydrolipoyllysine-residue acetyltransferase] S-acetyldihydrolipoyllysine + Thiamin diphosphate (R03270, EC 1.2.4.1). Catalysed by pyruvate dehydrogenase E1 component subunit alpha: pdhA; pyruvate dehydrogenase E1 component subunit beta: pdhB2.
3) [Dihydrolipoyllysine-residue acetyltransferase] S-acetyldihydrolipoyllysine <=> Acetyl-CoA + Enzyme N6-(dihydrolipoyl)lysine. Acetyl-CoA + Enzyme N6-(dihydrolipoyl)lysine <=> CoA + [Dihydrolipoyllysine-residue acetyltransferase] S-acetyldihydrolipoyllysine (R02569, EC 2.3.1.12). Catalysed by pyruvate dehydrogenase E2 component (dihydrolipoyllysine-residue acetyltransferase): pdhC (SGRAN_2017).
Alternative to steps 1-3: Pyruvate => Acetyl-CoA. Pyruvate + CoA + NAD+ <=> Acetyl-CoA + CO2 + NADH + H+ (R00209, EC 1.2.1.104). Catalysed by pyruvate dehydrogenase E1 component subunit alpha: pdhA; pyruvate dehydrogenase E1 component subunit beta: pdhB2; dihydrolipoyl dehydrogenase: lpd (SGRAN_0937), lpd2 (SGRAN_2018); pyruvate dehydrogenase E2 component (dihydrolipoyllysine-residue acetyltransferase): pdhC. Alternatively: 2 Reduced ferredoxin + Acetyl-CoA + CO2 + 2 H+ <=> 2 Oxidized ferredoxin + Pyruvate + CoA (R01196, EC 1.2.7.11). Catalysed by 2-oxoglutarate/2-oxoacid ferredoxin oxidoreductase subunit alpha: korA (SGRAN_2332); 2-oxoglutarate/2-oxoacid ferredoxin oxidoreductase subunit beta: korB (SGRAN_2331).
4) Enzyme N6-(dihydrolipoyl)lysine <=> Enzyme N6-(lipoyl)lysine. Enzyme N6-(dihydrolipoyl)lysine + NAD+ <=> Enzyme N6-(lipoyl)lysine + NADH + H+ (R07618, EC 1.8.1.4). Catalysed by dihydrolipoyl dehydrogenase: lpd, lpd2.

## Reaction sequence 2
1) Acetyl-CoA <=> Acetyl phosphate. Acetyl-CoA + Orthophosphate <=> CoA + Acetyl phosphate (R00230, EC 2.3.1.8). Catalysed by phosphate acetyltransferase: pta (SGRAN_0651).
2) Acetyl phosphate <=> Acetate. ATP + Acetate <=> ADP + Acetyl phosphate (R00315, EC 2.7.2.1). Catalysed by acetate kinase: ackA (SGRAN_0650).

## Reaction sequence 3
1) Phosphoenolpyruvate + CO2 => Oxaloacetate. Orthophosphate + Oxaloacetate <=> H2O + Phosphoenolpyruvate + CO2 (R00345, EC 4.1.1.31). Catalysed by phosphoenolpyruvate carboxylase: ppc (SGRAN_4058).
2) Oxaloacetate <=> (S)-Malate. (S)-Malate + NAD+ <=> Oxaloacetate + NADH + H+ (R00342, EC 1.1.1.37). Catalysed by malate dehydrogenase: mdh (SGRAN_0932).

## Reaction sequence 4
1) (S)-Malate <=> Pyruvate + CO2. (S)-Malate + NADP+ <=> Pyruvate + CO2 + NADPH + H+ (R00216, EC 1.1.1.40). Catalysed by malate dehydrogenase (oxaloacetate-decarboxylating)(NADP+): maeB (SGRAN_0328).
2) Pyruvate <=> Phosphoenolpyruvate. ATP + Pyruvate + Orthophosphate <=> AMP + Phosphoenolpyruvate + Diphosphate (R00206, EC 2.7.9.1). Catalysed by pyruvate, orthophosphate dikinase: ppdK (SGRAN_1830).

## Further reactions
Pyruvate <=> Phosphoenolpyruvate. ATP + Pyruvate + H2O <=> AMP + Phosphoenolpyruvate + Orthophosphate (R00199, EC 2.7.9.2). Catalysed by pyruvate, water dikinase: ppsA (SGRAN_0573).
Phosphoenolpyruvate => Pyruvate. ATP + Pyruvate <=> ADP + Phosphoenolpyruvate (R00200, EC 2.7.1.40). Catalysed by pyruvate kinase: pyk (SGRAN_1236).
Acetate <=> Acetyl adenylate. ATP + Acetate <=> Diphosphate + Acetyl adenylate (R00316, EC 6.2.1.1). Catalysed by acetyl-CoA synthetase: acsA (SGRAN_3647).
Acetyl adenylate <=> Acetyl-CoA. Acetyl adenylate + CoA <=> AMP + Acetyl-CoA (R00236, EC 6.2.1.1). Catalysed by acetyl-CoA synthetase: acsA.
Acetyl-CoA => Acetoacetyl-CoA. 2 Acetyl-CoA <=> CoA + Acetoacetyl-CoA (R00238, EC 2.3.1.9). Catalysed by acetyl-CoA C-acetyltransferase: fadA2 (SGRAN_0605), fadA3 (SGRAN_1075), fadA4 (SGRAN_2028), phbA (SGRAN_2463), phbA2 (SGRAN_3009), SGRAN_3645.
Acetyl-CoA => (S)-Malate. (S)-Malate + CoA <=> Acetyl-CoA + H2O + Glyoxylate (R00472, EC 2.3.3.9). Catalysed by malate synthase: glcB (SGRAN_2743).
Pyruvate => Oxaloacetate. ATP + Pyruvate + HCO3- <=> ADP + Orthophosphate + Oxaloacetate (R00344, EC 6.4.1.1). Catalysed by pyruvate carboxylase: pyc (SGRAN_2784).
Acetyl-CoA => Malonyl-CoA. ATP + Acetyl-CoA + HCO3- <=> ADP + Orthophosphate + Malonyl-CoA (R00742, EC 6.4.1.2). Catalysed by acetyl-CoA carboxylase, biotin carboxylase subunit: accC5 (SGRAN_3071); acetyl-CoA carboxylase carboxyl transferase subunit alpha: accA (SGRAN_3634); acetyl-CoA carboxylase carboxyl transferase subunit beta: accD (SGRAN_2283); acetyl-CoA carboxylase biotin carboxyl carrier protein: accB (SGRAN_3070); acetyl-CoA/propionyl-CoA/long-chain acyl-CoA carboxylase, biotin carboxylase, biotin carboxyl carrier protein: accC (SGRAN_0496).
Acetyl-CoA => alpha-Isopropylmalate. alpha-Isopropylmalate + CoA <=> Acetyl-CoA + 3-Methyl-2-oxobutanoic acid + H2O (R01213, EC 2.3.3.13). Catalysed by 2-isopropylmalate synthase: leuA (SGRAN_2641).
Oxaloacetate <=> Phosphoenolpyruvate. ATP + Oxaloacetate <=> ADP + Phosphoenolpyruvate + CO2 (R00341, EC 4.1.1.49). Catalysed by phosphoenolpyruvate carboxykinase (ATP): pckA (SGRAN_0608), pckA2 (SGRAN_3806).
Phosphoenolpyruvate => Pyruvate. Nucleoside triphosphate + Pyruvate <=> NDP + Phosphoenolpyruvate (R02320, EC 2.7.1.40). Catalysed by pyruvate kinase: pyk.
(S)-Malate <=> Fumarate. (S)-Malate <=> Fumarate + H2O (R01082, EC 4.2.1.2). Catalysed by fumarate hydratase, class I: fumA (SGRAN_3433); fumarate hydratase, class II: fumC (SGRAN_3689).
(S)-Lactate => Pyruvate. (S)-Lactate + 2 Ferricytochrome c <=> Pyruvate + 2 Ferrocytochrome c + 2 H+ (R00196, EC 1.1.2.3). Catalysed by L-lactate dehydrogenase (cytochrome): lldD (SGRAN_1147).
(S)-Lactate => Acetate. (S)-Lactate + Oxygen <=> Acetate + CO2 + H2O (R00319, EC 1.13.12.4). Catalysed by lactate 2-monooxygenase: SGRAN_1891.
Acetaldehyde <=> Acetyl-CoA. Acetaldehyde + CoA + NAD+ <=> Acetyl-CoA + NADH + H+ (R00228, EC 1.2.1.10). Catalysed by acetaldehyde dehydrogenase: mhpF2 (SGRAN_1421); acetaldehyde/propanal dehydrogenase: mhpF (SGRAN_1580).
Acetaldehyde <=> Acetate. Acetaldehyde + NAD+ + H2O <=> Acetate + NADH + H+ (R00710, EC 1.2.1.3). Catalysed by aldehyde dehydrogenase (NAD+): badH (SGRAN_1062), betB (SGRAN_3459).
Ethanol <=> Acetaldehyde. Ethanol + NAD+ <=> Acetaldehyde + NADH + H+ (R00754, EC 1.1.1.1). Catalysed by S-(hydroxymethyl)glutathione dehydrogenase / alcohol dehydrogenase: adhI (SGRAN_1123), SGRAN_3519, adhC2 (SGRAN_4066); alcohol dehydrogenase, propanol-preferring: adhA (SGRAN_0583).
(R)-S-Lactoylglutathione => (R)-Lactate. (R)-S-Lactoylglutathione + H2O <=> Glutathione + (R)-Lactate (R01736, EC 3.1.2.6). Catalysed by hydroxyacylglutathione hydrolase: gloB (SGRAN_1378), ycbL (SGRAN_3052).
(R)-S-Lactoylglutathione <=> Methylglyoxal. (R)-S-Lactoylglutathione <=> Glutathione + Methylglyoxal (R02530, EC 4.4.1.5). Catalysed by lactoylglutathione lyase: gloA (SGRAN_1380).

This pathway is Pyruvate metabolism - Sphingopyxis granuli.
KEGG pathway sgi00620
Class: Metabolism > Carbohydrate metabolism

## Modules complete in this genome
Phosphate acetyltransferase-acetate kinase pathway, acetyl-CoA => acetate (M00579)
CAM (Crassulacean acid metabolism), dark (M00168)
Pyruvate oxidation, pyruvate => acetyl-CoA (M00307)
CAM (Crassulacean acid metabolism), light (M00169)
